One subsystem of AGORA2 Rothia mucilaginosa M508, a genome-scale metabolic model of Rothia mucilaginosa M508, version 2.01: 28 reactions and 23 genes.

- dihydrolipoamide + Isovaleryl-CoA ⇌ S-(2-Methylbutanoyl)-dihydrolipoamide + CoA in the cytosol. 3-methylbutanoyl-CoA:enzyme N6-(dihydrolipoyl)lysine (EC 2.3.1.168), encoded by HMPREF0737_RS03485 or HMPREF0737_RS01175. MetaNetX MNXR80105.
- 2-methylbutanoyl-CoA(4-) + dihydrolipoamide ⇌ S-(2-Methylbutanoyl)-dihydrolipoamide + CoA in the cytosol. (S)-2-methylbutanoyl-CoA:enzyme N6-(dihydrolipoyl)lysine S-(2-methylbutanoyl)transferase (EC 2.3.1.168), encoded by HMPREF0737_RS03485 or HMPREF0737_RS01175. MetaNetX MNXR80058.
- 2 isobutyryl-CoA(4-) + O2 → 2 2-Methylprop-2-enoyl-CoA + 2 H2O in the cytosol. acyl-CoA dehydrogenase (Isobutiryl-CoA) (EC 1.3.8.1), encoded by HMPREF0737_RS00445. MetaNetX MNXR428.
- L-leucine ⇌ (3R)-beta-Leucine in the cytosol. (2S)-alpha-Leucine 2,3-aminomutase, encoded by WP_044145718.1 or HMPREF0737_RS01330.
- (R)-2,3-Dihydroxy-3-methylbutanoate → 3-methyl-2-oxobutanoate + H2O in the cytosol. dihydroxy-acid dehydratase (2,3-dihydroxy-3-methylbutanoate) (EC 4.2.1.9), encoded by 563033.4.1636.peg. MetaNetX MNXR68691.
- 3-Carboxy-3-hydroxy-4-methylpentanoate + CoA + H+ ⇌ 3-methyl-2-oxobutanoate + Acetyl-CoA + H2O in the cytosol. 3-methyl-2-oxobutanoate synthase (EC 2.3.3.13, 4.1.3.12), encoded by 563033.4.940.peg. MetaNetX MNXR3135.
- 2-Oxoglutarate + L-valine ⇌ 3-methyl-2-oxobutanoate + L-glutamate in the cytosol. Valine Transaminase (EC 2.6.1.42, 2.6.1.6), encoded by 563033.4.713_18.peg. KEGG R01214; MetaNetX MNXR96230.
- 2-Oxoglutarate + L-isoleucine ⇌ 3-methyl-2-oxopentanoate + L-glutamate in the cytosol. Isoleucine Transaminase (EC 2.6.1.42), encoded by 563033.4.713_18.peg. Rhea 24804; KEGG R02199; MetaNetX MNXR96228.
- 3-methyl-2-oxopentanoate + CoA + NAD+ → 2-methylbutanoyl-CoA(4-) + CO2 + NADH in the cytosol. 2-oxoisovalerate dehydrogenase (acylating; 3-methyl-2-oxopentanoate) (EC 1.2.1.25), no gene assigned. MetaNetX MNXR79602.
- 2 2-methylbutanoyl-CoA(4-) + O2 → 2 2-methylcrotonoyl-CoA(4-) + 2 H2O in the cytosol. (S)-2-methylbutanoyl-CoA:oxygen 2,3-oxidoreductase (EC 1.3.8.1), encoded by HMPREF0737_RS00445. MetaNetX MNXR79601.
- 2-Oxoglutarate + L-leucine ⇌ 4-methyl-2-oxopentanoate + L-glutamate in the cytosol. Leucine Transaminase (EC 2.6.1.42, 2.6.1.6, 2.6.1.67), encoded by 563033.4.713_18.peg. Rhea 18324; KEGG R01090; MetaNetX MNXR96229.
- dihydrolipoamide + isobutyryl-CoA(4-) ⇌ S-(2-Methylpropanoyl)-dihydrolipoamide + CoA in the cytosol. 2-methylpropanoyl-coa[c]:enzyme N6-(dihydrolipoyl)lysine (EC 2.3.1.168), encoded by HMPREF0737_RS03485 or HMPREF0737_RS01175. MetaNetX MNXR79575.
- D-erythro-3-Methylmalate + NAD+ → 2-Oxobutanoate + CO2 + NADH in the cytosol. (2R,3S)-3-methylmalate:NAD+ oxidoreductase, encoded by 563033.4.712.peg.
- 2-Oxobutanoate + Hydroxy ethyl Thiamin diphosphate ⇌ (S)-2-Aceto-2-hydroxybutanoate + Thiamine diphosphate in the cytosol. (S)-2-Aceto-2-hydroxybutanoate pyruvate-lyase (carboxylating) (EC 2.2.1.6), encoded by 563033.4.701_6.peg or 563033.4.702_7.peg. MetaNetX MNXR79679.
- (S)-2-Aceto-2-hydroxybutanoate ⇌ (R)-3-Hydroxy-3-methyl-2-oxopentanoate in the cytosol. (S)-2-Aceto-2-hydroxybutanoate isomerase (EC 1.1.1.86, 5.4.99.3), encoded by (HMPREF0737_RS03595 or WP_005505530.1) or (HMPREF0737_RS03595 or WP_005505530.1). MetaNetX MNXR76597.
- (R)-2,3-Dihydroxy-3-methylpentanoate + NADP+ ⇌ (R)-3-Hydroxy-3-methyl-2-oxopentanoate + H+ + NADPH in the cytosol. (R)-2,3-Dihydroxy-3-methylpentanoate:NADP+ oxidoreductase (EC 1.1.1.86), encoded by (WP_005505530.1 or HMPREF0737_RS03595) or (HMPREF0737_RS03595 or WP_005505530.1). MetaNetX MNXR83171.
- (S)-2-Aceto-2-hydroxybutanoate + H+ + NADPH ⇌ (R)-2,3-Dihydroxy-3-methylpentanoate + NADP+ in the cytosol. ketol-acid reductoisomerase (2-Acetolactate) (EC 1.1.1.86), encoded by 563033.4.703.peg.
- (R)-2,3-Dihydroxy-3-methylpentanoate → 3-methyl-2-oxopentanoate + H2O in the cytosol. Dihydroxy-acid dehydratase (2,3-dihydroxy-3-methylpentanoate) (EC 4.2.1.9), encoded by 563033.4.1636.peg. MetaNetX MNXR79704.
- H+ + Pyruvate + Thiamine diphosphate → CO2 + Hydroxy ethyl Thiamin diphosphate in the cytosol. pyruvatethiamin diphosphate acetaldehydetransferase (EC 2.2.1.6), encoded by ((HMPREF0737_RS03590 or WP_005505523.1) and (WP_005505521.1 or HMPREF0737_RS03585)) or HMPREF0737_RS03775 or (HMPREF0737_RS01170 and HMPREF0737_RS01165). MetaNetX MNXR73600.
- (S)-2-Acetolactate + Thiamine diphosphate ⇌ Hydroxy ethyl Thiamin diphosphate + Pyruvate in the cytosol. 2-Acetolactate pyruvate-lyase (carboxylating) (EC 2.2.1.6), encoded by 563033.4.701_6.peg or 563033.4.702_7.peg. MetaNetX MNXR70454.
- S-Acetyldihydrolipoamide + Thiamine diphosphate → Hydroxy ethyl Thiamin diphosphate + lipoamide in the cytosol. Lipoamide synthase (EC 1.2.4.1), encoded by HMPREF0737_RS03775 or (HMPREF0737_RS01165 and HMPREF0737_RS01170). MetaNetX MNXR79609.
- 3-Carboxy-2-hydroxy-4-methylpentanoate + NAD+ ⇌ 3-Carboxy-4-methyl-2-oxopentanoate + H+ + NADH in the cytosol. 3-isopropylmalate dehydrogenase (EC 1.1.1.85), encoded by 563033.4.712.peg. MetaNetX MNXR3132.
- 3-Carboxy-4-methyl-2-oxopentanoate + H+ → 4-methyl-2-oxopentanoate + CO2 in the cytosol. 2-Oxo-4-methyl-3-carboxypentanoate decarboxylation (EC 1.1.1.85), no gene assigned. MetaNetX MNXR3962.
- 3-Carboxy-2-hydroxy-4-methylpentanoate ⇌ 2-Isopropylmaleate + H2O in the cytosol. 3-isopropylmalate dehydratase (EC 4.2.1.33), encoded by 563033.4.746_15.peg or 563033.4.747_16.peg. MetaNetX MNXR3134.
- 2-Isopropylmaleate + H2O ⇌ 3-Carboxy-3-hydroxy-4-methylpentanoate in the cytosol. 2-isopropylmalate hydratase (EC 4.2.1.33), encoded by 563033.4.746_15.peg or 563033.4.747_16.peg. MetaNetX MNXR3133.
- (R)-2,3-Dihydroxy-3-methylbutanoate + NADP+ ⇌ (S)-2-Acetolactate + H+ + NADPH in the cytosol. ketol-acid reductoisomerase (2,3-dihydroxy-3-methylbutanoate) (EC 1.1.1.86), encoded by 563033.4.703.peg. MetaNetX MNXR69294.
- (S)-2-Acetolactate ⇌ 2-Oxo-3-hydroxyisovalerate in the cytosol. (S)-2-Acetolactate isomerase (EC 5.4.99.3, 1.1.1.86), encoded by 563033.4.703.peg. MetaNetX MNXR74397.
- (R)-2,3-Dihydroxy-3-methylbutanoate + NADP+ ⇌ 2-Oxo-3-hydroxyisovalerate + H+ + NADPH in the cytosol. ketol-acid reductoisomerase (2,3-dihydroxy-3-methylbutanoate) (EC 1.1.1.86), encoded by 563033.4.703.peg. MetaNetX MNXR74267.

Subsystem: Valine, leucine, and isoleucine metabolism